MapMan bin: Vesicle trafficking > post-Golgi trafficking > coat protein recruiting > ARF-GTPase
Species: Oryza sativa Kitaake
Database: MapMan bin assignment (PLAZA 5.0)
Identifier: 22.3.2.1
Parent bin: Vesicle trafficking > post-Golgi trafficking > coat protein recruiting

Genes assigned to this bin (10):
OsKitaake01g117900, OsKitaake01g374400, OsKitaake02g023700, OsKitaake02g297900, OsKitaake05g214800, OsKitaake06g008300, OsKitaake07g076800, OsKitaake07g076900, OsKitaake08g085000, OsKitaake11g179500
